AGORA2 Ochrobactrum intermedium LMG 3301: Ubiquinone and other terpenoid-quinone biosynthesis
Organism: Ochrobactrum intermedium LMG 3301
18 reactions and 11 genes.
Reactions are grouped by the subsystem they have in other AGORA2 strains.

1. 1,4-dihydroxy-2-naphthoyl-CoA synthase
   H+ + O-Succinylbenzoyl-CoA => 1,4-Dihydroxy-2-naphthoyl-CoA + H2O  (cytoplasm)
   Genes: g.2725.peg.3176

2. Hydroxybenzoate octaprenyltransferase, EC 2.5.1.39
   4-hydroxybenzoate + all-trans-Octaprenyl diphosphate => 3-Octaprenyl-4-hydroxybenzoate + Diphosphate  (cytoplasm)
   Genes: 641118.3.peg.493

3. Octaprenyl-hydroxybenzoate decarboxylase, EC 4.1.1.-
   3-Octaprenyl-4-hydroxybenzoate + H+ => 2-Octaprenylphenol + CO2  (cytoplasm)
   Genes: g.2725.peg.3013 or g.2725.peg.3250

4. R04987, EC 1.14.13.-
   2-Octaprenylphenol + H+ + NADPH + O2 => 2-Octaprenyl-6-hydroxyphenol + H2O + NADP+  (cytoplasm)
   Genes: g.2725.peg.1632

5. 2-octaprenyl-6-hydroxyphenol methylase, EC 2.1.1.222, 2.1.1.64
   2-Octaprenyl-6-hydroxyphenol + S-Adenosyl-L-methionine => 2-Octaprenyl-6-methoxyphenol + S-Adenosyl-L-homocysteine + H+  (cytoplasm)
   Genes: 641118.3.peg.2267

6. 2-octaprenyl-6-methoxyphenol hydroxylase, EC 1.14.13.-
   2-Octaprenyl-6-methoxyphenol + O2 => 2-Octaprenyl-6-methoxy-1,4-benzoquinone + H2O  (cytoplasm)
   Genes: g.2725.peg.1992 or g.2725.peg.2179

7. 2-octaprenyl-6-methoxyphenol hydroxylase (anaerobic), EC 1.14.13.-
   2-Octaprenyl-6-methoxyphenol + 2 ATP + 3 H2O + NAD+ => 2-Octaprenyl-6-methoxy-1,4-benzoquinol + 2 ADP + 3 H+ + NADH + 2 phosphate  (cytoplasm)

8. 2-Octaprenyl-6-methoxy-benzoquinol methylase, EC 2.1.1.201
   2-Octaprenyl-6-methoxy-1,4-benzoquinol + S-Adenosyl-L-methionine => 2-Octaprenyl-3-methyl-6-methoxy- 1,4-benzoquinol + S-Adenosyl-L-homocysteine + H+  (cytoplasm)
   Genes: 641118.3.peg.1986

9. 2-Octaprenyl-3-methyl-6-methoxy-1,4-benzoquinol hydroxylase (anaerobic), EC 1.14.13.-
   2-Octaprenyl-3-methyl-6-methoxy- 1,4-benzoquinol + 2 ATP + 3 H2O + NAD+ => 2-Octaprenyl-3-methyl-5-hydroxy-6-methoxy-1,4-benzoquinol + 2 ADP + 3 H+ + NADH + 2 phosphate  (cytoplasm)

10. 3-Dimethylubiquinonol 3-methyltransferase, EC 2.1.1.64
   2-Octaprenyl-3-methyl-5-hydroxy-6-methoxy-1,4-benzoquinol + S-Adenosyl-L-methionine => S-Adenosyl-L-homocysteine + H+ + Ubiquinol-8  (cytoplasm)
   Genes: 641118.3.peg.2267

11. S-adenosylmethione:2-demthylmenaquinone methyltransferase (menaquinone 7), reversed, EC 2.1.1.163
   S-Adenosyl-L-homocysteine + H+ + Menaquinone 7 => 2-Demethylmenaquinone 7 + S-Adenosyl-L-methionine  (cytoplasm)

12. 1,4-dihydroxy-2-naphthoate polyprenyltransferase, EC 2.5.1.74
   2-Demethylmenaquinone 7 + CO2 + NADH + Diphosphate => 1,4-Dihydroxy-2-naphthoate + all-trans-Heptaprenyl diphosphate + NAD+  (cytoplasm)

13. 1,4-dihydroxy-2-naphthoate octaprenyltransferase, EC 2.5.1.74
   1,4-Dihydroxy-2-naphthoate + H+ + all-trans-Octaprenyl diphosphate => 2-Demethylmenaquinol 8 + CO2 + Diphosphate  (cytoplasm)

14. S-adenosylmethione:2-demthylmenaquinole methyltransferase (menaquinone 8), EC 2.1.1.163
   2-Demethylmenaquinol 8 + S-Adenosyl-L-methionine => S-Adenosyl-L-homocysteine + H+ + Menaquinol 8  (cytoplasm)
   Genes: 641118.3.peg.1986

15. 3-demethylubiquinone-9 3-o-methyltransferase, EC 2.1.1.64
   S-Adenosyl-L-methionine + 2-Octaprenyl-3-methyl-5-hydroxy-6-methoxy-1,4-benzoquinone <=> S-Adenosyl-L-homocysteine + Ubiquinone-8  (cytoplasm)
   Genes: g.2725.peg.1558

16. 2-Octaprenylphenol hydroxylase
   2-Octaprenylphenol + 0.5 O2 => 2-Octaprenyl-6-hydroxyphenol  (cytoplasm)
   Genes: 641118.3.peg.1985

17. 2-Octaprenylphenol hydroxylase (anaerobic)
   2-Octaprenylphenol + 2 ATP + 3 H2O + NAD+ => 2-Octaprenyl-6-hydroxyphenol + 2 ADP + 3 H+ + NADH + 2 phosphate  (cytoplasm)

18. naphthoate synthase, EC 4.1.3.36
   O-Succinylbenzoyl-CoA => CoA + 1,4-Dihydroxy-2-naphthoate  (cytoplasm)
   Genes: g.2725.peg.3176

Genes: g.2725.peg.1992, g.2725.peg.2179, 641118.3.peg.1986, g.2725.peg.3176, 641118.3.peg.2267, g.2725.peg.1558, 641118.3.peg.493, g.2725.peg.1632, g.2725.peg.3013, g.2725.peg.3250, 641118.3.peg.1985